pyrimidine deoxyribonucleotides de novo biosynthesis I

Organism: Mimulus guttatus
Source: MguttatusCyc enzyme list, placed on PMN pathways by enzyme name (computationally predicted pathway/genome database)

Identifier: PWY-7184
Pathway class: Metabolic Clusters; Pyrimidine Deoxyribonucleotide De Novo Biosynthesis
Part of: superpathway of pyrimidine deoxyribonucleotides de novo biosynthesis; superpathway of pyrimidine deoxyribonucleotides de novo biosynthesis (E. coli)
Evidence in the reference record: experimental

Summary (from the reference record of this pathway):
General Background Pyrimidine and purine nucleoside triphosphates are the activated precursors of DNA and RNA. The pyrimidine deoxyribonucleoside triphosphates dCTP and dTTP are incorporated into DNA while the ribonucleoside triphosphates CTP and UTP are incorporated into RNA. In addition, their diphosphates form activated derivatives of other molecules, such as UDP-α-D-glucose, CMP-3-deoxy-β-D-manno-octulosonate and dTDP-α-D-fucopyranose, for use in biosynthesis of polysaccharides, glycoproteins and phospholipids [PMID 9576794, 12369616, 16024685, 16669783]. In addition to de novo biosynthesis, salvage pathways reutilize exogenous free bases and nucleosides and some of the resulting pyrimidine nucleotides can enter the de novo biosynthesis pathways (see pyrimidine ribonucleosides salvage I, pyrimidine nucleobases salvage I and pyrimidine deoxyribonucleosides salvage). The de novo biosynthetic pathways consume relatively large amounts of high energy phosphate and reducing power, and thus organisms prefer to use salvage pathways when possible. However, the de novo biosynthetic pathways are necessary when exogenous precursors are limiting. In order to conserve resources, the de novo pathways are regulated both by allosteric enzymes and at the gene expression level. These essential, evolutionarily conserved biosynthetic and salvage pathways are found in both prokaryotes and eukaryotes. About This Pathway The pathway shown here illustrates the most common route in which pyrimidine ribonucleotides (CDP and UDP) are converted to their corresponding deoxyribonucleotides, and the DNA-specific thymine deoxyribonucleoside triphosphate dTTP is formed. It is found in archaea, bacteria, fungi, plants and animals. Deoxyribonucleotides are synthesized by reduction of ribonucleotides at the C2' position, which in this pathway is catalyzed by the rate-limiting enzyme EC 1.17.4.1, ribonucleoside-diphosphate reductase. Since this enzyme, which plays a central role in DNA replication and repair, can only perform the reduction of nucleoside-diphosphates, the conversion of the product of de novo biosynthesis, UMP, to a deoxyuridine form requires phosphorylation to UDP followed by reduction to dUDP. Likewise, reduction of the first cytidine-nucleotide that is formed de novo, CTP, to a deoxycytidine form requires dephosphorylation to CDP followed by reduction to dCDP. Formation of the DNA-specific end product dTTP requires reductive methylation of dUMP to dTMP by 5,10-methylenetetrahydropteroyl mono-L-glutamate catalyzed by thymidylate synthase, EC 2.1.1.45 (some organisms have an alternative enzyme, as described in pyrimidine deoxyribonucleotides de novo biosynthesis III). The enzyme only accepts the mono-phosphorylated form dUMP. Thus, the first deoxyuridine nucleotide that is formed, dUDP, needs to be converted to the monophosphate form before it can be reduced/methylated. This is achieved in two steps - phosphorylation to dUTP, followed by the removal of a diphosphate group, resulting in dUMP. Once dTMP is formed, two phosphorylations follow to form dTTP. The first step is catalyzed by the highly specific thymidylate kinase, while the second step is catalyzed by the broad substrate range enzyme nucleoside diphosphate kinase. In organisms that contain the enzyme dCTP deaminase (EC 3.5.4.13"), a second route forms dUMP from dCDP (see pyrimidine deoxyribonucleotides de novo biosynthesis II).

Steps:
1. UDP + a reduced thioredoxin => dUDP + an oxidized thioredoxin + H2O (EC 1.17.4.1; UDPREDUCT-RXN)
   enzyme: ribonucleoside-diphosphate reductase, encoded by Migut.D01689, Migut.K01465, Migut.O00782, Migut.A01175, Migut.H02462, Migut.N00146, Migut.F00063, Migut.F01464
2. ATP + dUDP => ADP + dUTP (EC 2.7.4.6; DUDPKIN-RXN)
   no enzyme is linked to this step in the database
3. dUTP + H2O => H+ + dUMP + diphosphate (EC 3.6.1.23, 3.6.1.9; DUTP-PYROP-RXN)
   enzyme: dUTP diphosphatase, encoded by Migut.N00497
4. a 5,10-methylenetetrahydrofolate + dUMP => dTMP + a 7,8-dihydrofolate (EC 2.1.1.45; THYMIDYLATESYN-RXN)
   enzyme: thymidylate synthase, encoded by Migut.N00482
5. ATP + dTMP => ADP + dTDP (EC 2.7.4.12, 2.7.4.13, 2.7.4.9; DTMPKI-RXN)
   enzyme: dTMP kinase, encoded by Migut.K01441, Migut.N00020
6. ATP + dTDP => ADP + dTTP (EC 2.7.4.6; DTDPKIN-RXN)
   no enzyme is linked to this step in the database
7. H2O + CTP => H+ + phosphate + CDP (EC 3.6.1.15; RXN-12195)
   no enzyme is linked to this step in the database
8. CDP + a reduced thioredoxin => dCDP + an oxidized thioredoxin + H2O (EC 1.17.4.1; CDPREDUCT-RXN)
   enzyme: ribonucleoside-diphosphate reductase, encoded by Migut.D01689, Migut.K01465, Migut.O00782, Migut.A01175, Migut.H02462, Migut.N00146, Migut.F00063, Migut.F01464
9. ATP + dCDP => ADP + dCTP (EC 2.7.4.6; DCDPKIN-RXN)
   no enzyme is linked to this step in the database

Genes (12): Migut.D01689, Migut.K01465, Migut.O00782, Migut.A01175, Migut.H02462, Migut.N00146, Migut.F00063, Migut.F01464, Migut.N00497, Migut.N00482, Migut.K01441, Migut.N00020
